Pathway: Homologous recombination - Planococcus maritimus
KEGG pathway pmat03440
Organism: Planococcus maritimus (Prokaryotes > Bacteria > Bacilli > Planococcus)
Genes are placed on KEGG's reference pathway by orthology. The organism may not use every step.
Only part of this genome's gene assignments is listed here.
Class: Genetic Information Processing > Replication and repair

[Genes]
  BBI11_10610: polyribonucleotide nucleotidyltransferase [K00962; EC 2.7.7.8]
  BBI11_00750: replicative DNA helicase [K02314; EC 5.6.2.3]
  BBI11_08310: DNA primase [K02316; EC 2.7.7.101]
  BBI11_07475: DNA polymerase I [K02335; EC 2.7.7.7]
  BBI11_07395: DNA polymerase III subunit alpha [K02337; EC 2.7.7.7]
  BBI11_00875: DNA polymerase III subunit beta [K02338; EC 2.7.7.7]
  BBI11_08185: DNA polymerase III subunit delta [K02340; EC 2.7.7.7]
  BBI11_01040: DNA polymerase III subunit delta' [K02341; EC 2.7.7.7]
  BBI11_11905: DNA polymerase III subunit epsilon [K02342; EC 2.7.7.7]
  BBI11_00985: DNA polymerase III subunit gamma/tau [K02343; EC 2.7.7.7]
  BBI11_14230: DNA topoisomerase III [K03169; EC 5.6.2.1]
  BBI11_14875: DNA topoisomerase III [K03169; EC 5.6.2.1]
  BBI11_02770: exonuclease [K03546]
  BBI11_02765: exonuclease sbcCD subunit D [K03547]
  BBI11_07945: Holliday junction DNA helicase RuvA [K03550]
  BBI11_07950: Holliday junction DNA helicase RuvB [K03551; EC 5.6.2.4]
  BBI11_08065: hypothetical protein [K03581; EC 3.1.11.5]
  BBI11_10275: ATP-dependent DNA helicase [K03654; EC 5.6.2.4]
  BBI11_15180: ATP-dependent DNA helicase RecQ [K03654; EC 5.6.2.4]
  BBI11_10860: ATP-dependent DNA helicase RecG [K03655; EC 5.6.2.4]
  BBI11_05560: ATP-dependent DNA helicase PcrA [K03657; EC 5.6.2.4]
  BBI11_14535: DNA helicase UvrD [K03657; EC 5.6.2.4]
  polC (BBI11_10665): PolC-type DNA polymerase III [K03763; EC 2.7.7.7]
  BBI11_10930: primosomal protein N' [K04066; EC 5.6.2.4]
  BBI11_11790: helicase-exonuclease AddAB subunit AddA [K16898; EC 5.6.2.4, 3.1.-.-]
  BBI11_11795: helicase-exonuclease AddAB subunit AddB [K16899; EC 5.6.2.4, 3.1.-.-]
